Glycine and Serine Metabolism in Shewanella sediminis HAW EB3
Subsystem of EMBL GEMs Shewanella sediminis HAW EB3, a genome-scale metabolic model of Shewanella sediminis HAW EB3. It holds 10 reactions and 13 genes.
The model file names no subsystems; reactions are grouped by the subsystem or pathway that their identifiers have in BiGG, VMH, KEGG or MetaCyc, so a group may be only a fragment of its pathway.

reaction | equation | compartment | EC | gene rule | PMID
D-serine dehydrogenase | NADP+ + D-Serine <=> 2-Aminomalonate semialdehyde + H+ + NADPH | cytosol | - | - | -
L-serine dehydrogenase | NADP+ + L-Serine <=> 2-Aminomalonate semialdehyde + H+ + NADPH | cytosol | 1.1.1.276 | WP_012144391.1 | -
Glycerate kinase | ATP + (R)-Glycerate => D-Glycerate 2-phosphate + ADP + H+ | cytosol | 2.7.1.31 | WP_012143116.1 | -
Phosphoglycerate dehydrogenase | 3-Phospho-D-glycerate + NAD+ => 3-Phosphohydroxypyruvate + H+ + NADH | cytosol | 1.1.1.95 | WP_012144281.1 | -
Phosphoserine transaminase | 3-Phosphohydroxypyruvate + L-Glutamate => 2-Oxoglutarate + O-Phospho-L-serine | cytosol | 2.6.1.52 | WP_012142646.1 | -
Phosphoserine phosphatase (L-serine) | H2O + O-Phospho-L-serine => Phosphate + L-Serine | cytosol | 3.1.3.3 | WP_012143707.1 or WP_012144676.1 | -
Glycine hydroxymethyltransferase, reversible | L-Serine + 5,6,7,8-Tetrahydrofolate <=> Glycine + H2O + 5,10-Methylenetetrahydrofolate | cytosol | 2.1.2.1 | WP_012141618.1 | -
Glycine C-acetyltransferase | Acetyl-CoA + Glycine <=> L-2-Amino-3-oxobutanoate + CoA | cytosol | 2.3.1.37 | WP_012004240.1 | -
L-serine deaminase | L-Serine => Ammonium + Pyruvate | cytosol | 4.3.1.19 | WP_012141206.1 or WP_012143175.1 or WP_012144250.1 or WP_012144494.1 | -
L-threonine dehydrogenase | NAD+ + L-Threonine => L-2-Amino-3-oxobutanoate + H+ + NADH | cytosol | 1.1.1.103 | WP_012004239.1 | -